Thiamine biosynthesis in Allomeiothermus silvanus DSM 9946

Genome GCF_000092125.1 (Deinococcota); 7 of 11 orthologous groups present.

- ThiC, 4-amino-2-methyl-5-hydroxymethylpyrimidine (HMP) synthase ThiC (COG0422; EC 4.1.99.17): MESIL_RS01865 (WP_013156915.1, 436 aa)
  5-amino-1-(5-phospho-beta-D-ribosyl)imidazole + S-adenosyl-L-methionine = 4-amino-2-methyl-5-(phosphooxymethyl)pyrimidine + CO + 5'-deoxyadenosine + formate + L-methionine + 3 H(+)
- ThiD, Hydroxymethylpyrimidine/phosphomethylpyrimidine kinase (COG0351; EC 2.7.1.49;EC 2.7.4.7): MESIL_RS01860 (WP_013156914.1, 266 aa)
  4-amino-5-hydroxymethyl-2-methylpyrimidine + ATP = 4-amino-2-methyl-5-(phosphooxymethyl)pyrimidine + ADP + H(+); 4-amino-2-methyl-5-(phosphooxymethyl)pyrimidine + ATP = 4-amino-2-methyl-5-(diphosphooxymethyl)pyrimidine + ADP
- ThiS, Sulfur carrier protein ThiS (COG2104): MESIL_RS01875 (WP_013156917.1, 68 aa)
- ThiE, Thiamine monophosphate synthase (COG0352; EC 2.5.1.3): MESIL_RS01880 (WP_013156918.1, 208 aa)
  (1) 2-[(2R,5Z)-2-carboxy-4-methylthiazol-5(2H)-ylidene]ethyl phosphate + 4-amino-2-methyl-5-(diphosphooxymethyl)pyrimidine + 2 H(+) = thiamine phosphate + CO2 + diphosphate. (2) 2-(2-carboxy-4-methylthiazol-5-yl)ethyl phosphate + 4-amino-2-methyl-5-(diphosphooxymethyl)pyrimidine + 2 H(+) = thiamine phosphate + CO2 + diphosphate. (3) 4-methyl-5-(2-phosphooxyethyl)-thiazole + 4-amino-2-methyl-5-(diphosphooxymethyl)pyrimidine + H(+) = thiamine phosphate + diphosphate
- ThiG, Thiazole synthase ThiGH, ThiG subunit (COG2022; EC 2.8.1.10): MESIL_RS01870 (WP_013156916.1, 265 aa)
  [ThiS sulfur-carrier protein]-C-terminal-Gly-aminoethanethioate + 2-iminoacetate + 1-deoxy-D-xylulose 5-phosphate = [ThiS sulfur-carrier protein]-C-terminal Gly-Gly + 2-[(2R,5Z)-2-carboxy-4-methylthiazol-5(2H)-ylidene]ethyl phosphate + 2 H2O + H(+)
- ThiH, 2-iminoacetate synthase ThiH (COG1060; EC 4.1.99.19): MESIL_RS07665 (WP_013157980.1, 396 aa), MESIL_RS09840 (WP_013158386.1, 379 aa)
  L-tyrosine + S-adenosyl-L-methionine + NADPH = 2-iminoacetate + 4-methylphenol + 5'-deoxyadenosine + L-methionine + NADP(+)
- ThiN, Thiamine pyrophosphokinase (COG1564; EC 2.7.6.2): MESIL_RS04710 (WP_013157424.1, 211 aa)
  thiamine + ATP = thiamine diphosphate + AMP + H(+)
Not found in this genome: ThiI (COG0301), ThiL (COG0611), ThiM (COG2145), ThiR (COG1992)
